TRNA-queuosine biosynthesis in Exobacillus caeni

Class: tRNA modification. Proteins placed by automatic annotation (unreviewed entries).

Member: preQ1 synthase (EC 1.7.1.13). Genes: queF (FCL54_07055, A0A5R9F6Y5)
  7-aminomethyl-7-carbaguanine + 2 NADP(+) = 7-cyano-7-carbaguanine + 2 NADPH + 3 H(+) [RHEA:13409]
Member: tRNA-guanosine(34) preQ1 transglycosylase (EC 2.4.2.29). Genes: tgt (FCL54_02885, A0A5R9F9T2)
  7-aminomethyl-7-carbaguanine + guanosine(34) in tRNA = 7-aminomethyl-7-carbaguanosine(34) in tRNA + guanine [RHEA:24104]
Member: S-adenosylmethionine:tRNA ribosyltransferase-isomerase (EC 2.4.99.17). Genes: queA (FCL54_02880, A0A5R9FC77)
  7-aminomethyl-7-carbaguanosine(34) in tRNA + S-adenosyl-L-methionine = epoxyqueuosine(34) in tRNA + adenine + L-methionine + 2 H(+) [RHEA:32155]
Member: epoxyqueuosine reductase (EC 1.17.99.6). Genes: queG (FCL54_05460, A0A5R9FEJ8)
  epoxyqueuosine(34) in tRNA + AH2 = queuosine(34) in tRNA + A + H2O [RHEA:32159]
